3-deoxy-D-manno-octulosonate biosynthesis in Idiomarina fontislapidosi

Class: Carbohydrate biosynthesis. Proteins placed by automatic annotation (unreviewed entries).

Sub-pathway: 3-deoxy-D-manno-octulosonate from D-ribulose 5-phosphate
Step 2 of 3: 3-deoxy-8-phosphooctulonate synthase (EC 2.5.1.55). Genes: kdsA (CWE25_01325, A0A432YBM2)
  D-arabinose 5-phosphate + phosphoenolpyruvate + H2O = 3-deoxy-alpha-D-manno-2-octulosonate-8-phosphate + phosphate [RHEA:14053]
